MapMan bin: Chromatin organisation > nucleosome remodeling > other chromatin remodeling activities > Rad5/16-like group
Species: Oryza sativa Kitaake
Database: MapMan bin assignment (PLAZA 5.0)
Identifier: 12.4.8.3
Parent bin: Chromatin organisation > nucleosome remodeling > other chromatin remodeling activities
Child terms with annotated genes: Chromatin organisation > nucleosome remodeling > other chromatin remodeling activities > Rad5/16-like group > chromatin remodeling factor (Rad5) (5); Chromatin organisation > nucleosome remodeling > other chromatin remodeling activities > Rad5/16-like group > chromatin remodeling factor (Rad5-like) (1); Chromatin organisation > nucleosome remodeling > other chromatin remodeling activities > Rad5/16-like group > chromatin remodeling factor (Ris1) (3)

Chromatin organisation > nucleosome remodeling > other chromatin remodeling activities > Rad5/16-like group > chromatin remodeling factor (Rad5) (5):
- OsKitaake07g248200
- OsKitaake02g192100
- OsKitaake04g272800
- OsKitaake08g054400
- OsKitaake04g029700

Chromatin organisation > nucleosome remodeling > other chromatin remodeling activities > Rad5/16-like group > chromatin remodeling factor (Rad5-like) (1):
- OsKitaake07g158200

Chromatin organisation > nucleosome remodeling > other chromatin remodeling activities > Rad5/16-like group > chromatin remodeling factor (Ris1) (3):
OsKitaake01g347800 OsKitaake08g054400 OsKitaake04g272800
